Phospholipid metabolism in Nannospalax galili

Class: Lipid metabolism. Proteins placed by automatic annotation (unreviewed entries).

Member: 1-acylglycerophosphocholine O-acyltransferase (EC 2.3.1.23); 1-acylglycerol-3-phosphate O-acyltransferase (EC 2.3.1.51); 1-alkylglycerophosphocholine O-acetyltransferase (EC 2.3.1.67); plasmalogen synthase (EC 2.3.1.25). Genes: Lpcat2 (A0A8C6W1F7)
  a 1-acyl-sn-glycero-3-phosphocholine + an acyl-CoA = a 1,2-diacyl-sn-glycero-3-phosphocholine + CoA [RHEA:12937]
  1-hexadecanoyl-sn-glycero-3-phosphocholine + (9Z)-octadecenoyl-CoA = 1-hexadecanoyl-2-(9Z-octadecenoyl)-sn-glycero-3-phosphocholine + CoA [RHEA:35991]
  a 1-acyl-sn-glycero-3-phosphate + an acyl-CoA = a 1,2-diacyl-sn-glycero-3-phosphate + CoA [RHEA:19709]
  a 1-O-alkyl-sn-glycero-3-phosphocholine + acetyl-CoA = a 1-O-alkyl-2-acetyl-sn-glycero-3-phosphocholine + CoA [RHEA:18461]
  1-O-hexadecyl-sn-glycero-3-phosphocholine + acetyl-CoA = 1-O-hexadecyl-2-acetyl-sn-glycero-3-phosphocholine + CoA [RHEA:37719]
  1-hexadecanoyl-sn-glycero-3-phosphocholine + acetyl-CoA = 1-hexadecanoyl-2-acetyl-sn-glycero-3-phosphocholine + CoA [RHEA:37703]
  a 1-O-(1Z-alkenyl)-sn-glycero-3-phosphocholine + an acyl-CoA = a 1-O-(1Z-alkenyl)-2-acyl-sn-glycero-3-phosphocholine + CoA [RHEA:10344]
  1-hexadecanoyl-sn-glycero-3-phosphate + (9Z)-octadecenoyl-CoA = 1-hexadecanoyl-2-(9Z-octadecenoyl)-sn-glycero-3-phosphate + CoA [RHEA:33187]
  1-(9Z-octadecenoyl)-sn-glycero-3-phosphate + (9Z)-octadecenoyl-CoA = 1,2-di-(9Z-octadecenoyl)-sn-glycero-3-phosphate + CoA [RHEA:37131]
  pentadecanoyl-CoA + 1-(9Z-octadecenoyl)-sn-glycero-3-phosphate = 1-(9Z)-octadecenoyl-2-pentadecanoyl-sn-glycero-3-phosphate + CoA [RHEA:37175]
  1-O-octadecyl-sn-glycero-3-phosphocholine + (5Z,8Z,11Z,14Z)-eicosatetraenoyl-CoA = 1-O-octadecyl-2-(5Z,8Z,11Z,14Z)-eicosatetraenoyl-sn-glycero-3-phosphocholine + CoA [RHEA:37747]
  nonadecanoyl-CoA + 1-(9Z-octadecenoyl)-sn-glycero-3-phosphate = 1-(9Z)-octadecenoyl-2-nonadecanoyl-sn-glycero-3-phosphate + CoA [RHEA:37595]
  1-heptadecanoyl-sn-glycero-3-phosphate + (9Z)-octadecenoyl-CoA = 1-heptadecanoyl-2-(9Z)-octadecenoyl-sn-glycero-3-phosphate + CoA [RHEA:37151]
  1-(9Z-octadecenoyl)-sn-glycero-3-phosphate + (9Z,12Z)-octadecadienoyl-CoA = 1-(9Z)-octadecenoyl-2-(9Z,12Z)-octadecadienoyl-sn-glycero-3-phosphate + CoA [RHEA:37159]
  1-octadecanoyl-sn-glycero-3-phosphate + (9Z)-octadecenoyl-CoA = 1-octadecanoyl-2-(9Z-octadecenoyl)-sn-glycero-3-phosphate + CoA [RHEA:37163]
  1-(9Z-octadecenoyl)-sn-glycero-3-phosphate + tetradecanoyl-CoA = 1-(9Z)-octadecenoyl-2-tetradecanoyl-sn-glycero-3-phosphate + CoA [RHEA:37171]
  1-octadecanoyl-sn-glycero-3-phosphocholine + acetyl-CoA = 1-octadecanoyl-2-acetyl-sn-glycero-3-phosphocholine + CoA [RHEA:37707]
  1-(9Z-octadecenoyl)-sn-glycero-3-phosphate + hexadecanoyl-CoA = 1-(9Z)-octadecenoyl-2-hexadecanoyl-sn-glycero-3-phosphate + CoA [RHEA:37143]
  heptadecanoyl-CoA + 1-(9Z-octadecenoyl)-sn-glycero-3-phosphate = 1-(9Z)-octadecenoyl-2-heptadecanoyl-sn-glycero-3-phosphate + CoA [RHEA:37155]
  a 1-O-(1Z-alkenyl)-sn-glycero-3-phosphocholine + acetyl-CoA = 1-O-(1Z)-alkenyl-2-acetyl-sn-glycero-3-phosphocholine + CoA [RHEA:37711]
  1-O-octadecyl-sn-glycero-3-phosphocholine + acetyl-CoA = 1-O-octadecyl-2-acetyl-sn-glycero-3-phosphocholine + CoA [RHEA:37699]
Member: 1-acylglycerophosphocholine O-acyltransferase (EC 2.3.1.23); 1-acylglycerol-3-phosphate O-acyltransferase (EC 2.3.1.51); 1-alkylglycerophosphocholine O-acetyltransferase (EC 2.3.1.67); plasmalogen synthase (EC 2.3.1.25). Genes: Lpcat1 (A0A8C6R8A1)
  a 1-acyl-sn-glycero-3-phosphocholine + an acyl-CoA = a 1,2-diacyl-sn-glycero-3-phosphocholine + CoA [RHEA:12937]
  1-hexadecanoyl-sn-glycero-3-phosphocholine + (9Z)-octadecenoyl-CoA = 1-hexadecanoyl-2-(9Z-octadecenoyl)-sn-glycero-3-phosphocholine + CoA [RHEA:35991]
  a 1-acyl-sn-glycero-3-phosphate + an acyl-CoA = a 1,2-diacyl-sn-glycero-3-phosphate + CoA [RHEA:19709]
  (9Z,12Z)-octadecadienoyl-CoA + 1-hexadecanoyl-sn-glycero-3-phosphocholine = 1-hexadecanoyl-2-(9Z,12Z-octadecadienoyl)-sn-glycero-3-phosphocholine + CoA [RHEA:35995]
  a 1-O-alkyl-sn-glycero-3-phosphocholine + acetyl-CoA = a 1-O-alkyl-2-acetyl-sn-glycero-3-phosphocholine + CoA [RHEA:18461]
  a 1-O-(1Z-alkenyl)-sn-glycero-3-phosphocholine + an acyl-CoA = a 1-O-(1Z-alkenyl)-2-acyl-sn-glycero-3-phosphocholine + CoA [RHEA:10344]
  dodecanoyl-CoA + 1-hexadecanoyl-sn-glycero-3-phosphocholine = 1-hexadecanoyl-2-dodecanoyl-sn-glycero-3-phosphocholine + CoA [RHEA:37515]
  1-dodecanoyl-sn-glycero-3-phosphocholine + hexadecanoyl-CoA = 1-dodecanoyl-2-hexadecanoyl-sn-glycero-3-phosphocholine + CoA [RHEA:37511]
  1-tetradecanoyl-sn-glycero-3-phosphocholine + hexadecanoyl-CoA = 1-tetradecanoyl-2-hexadecanoyl-sn-glycero-3-phosphocholine + CoA [RHEA:37655]
  1-hexadecanoyl-sn-glycero-3-phosphocholine + hexadecanoyl-CoA = 1,2-dihexadecanoyl-sn-glycero-3-phosphocholine + CoA [RHEA:35983]
  1-(9Z-octadecenoyl)-sn-glycero-3-phosphocholine + hexadecanoyl-CoA = 1-(9Z-octadecenoyl)-2-hexadecanoyl-sn-glycero-3-phosphocholine + CoA [RHEA:37383]
  1-octadecanoyl-sn-glycero-3-phosphocholine + hexadecanoyl-CoA = 1-octadecanoyl-2-hexadecanoyl-sn-glycero-3-phosphocholine + CoA [RHEA:37527]
  1-O-hexadecyl-sn-glycero-3-phosphocholine + acetyl-CoA = 1-O-hexadecyl-2-acetyl-sn-glycero-3-phosphocholine + CoA [RHEA:37719]
  1-hexadecanoyl-sn-glycero-3-phosphocholine + acetyl-CoA = 1-hexadecanoyl-2-acetyl-sn-glycero-3-phosphocholine + CoA [RHEA:37703]
  a 1-acyl-sn-glycero-3-phosphocholine + hexadecanoyl-CoA = 1-acyl-2-hexadecanoyl-sn-glycero-3-phosphocholine + CoA [RHEA:37803]
  (4Z,7Z,10Z,13Z,16Z,19Z)-docosahexaenoyl-CoA + 1-hexadecanoyl-sn-glycero-3-phosphocholine = 1-hexadecanoyl-2-(4Z,7Z,10Z,13Z,16Z,19Z-docosahexaenoyl)-sn-glycero-3-phosphocholine + CoA [RHEA:37475]
  1-acyl-sn-glycero-3-phospho-(1'-sn-glycerol) + an acyl-CoA = a 1,2-diacyl-sn-glycero-3-phospho-(1'-sn-glycerol) + CoA [RHEA:33203]
  1-O-octadecyl-sn-glycero-3-phosphocholine + hexadecanoyl-CoA = 1-O-octadecyl-2-hexadecanoyl-sn-glycero-3-phosphocholine + CoA [RHEA:37839]
  a 1-acyl-sn-glycero-3-phosphate + hexadecanoyl-CoA = 1-acyl-2-hexadecanoyl-sn-glycero-3-phosphate + CoA [RHEA:33315]
  eicosanoyl-CoA + 1-hexadecanoyl-sn-glycero-3-phosphocholine = 1-hexadecanoyl-2-eicosanoyl-sn-glycero-3-phosphocholine + CoA [RHEA:43264]
  1-acyl-sn-glycero-3-phospho-(1'-sn-glycerol) + hexadecanoyl-CoA = 1-acyl-2-hexadecanoyl-sn-glycero-3-phospho-(1'-sn-glycerol) + CoA [RHEA:37807]
  1-hexadecanoyl-sn-glycero-3-phospho-(1'-sn-glycerol) + hexadecanoyl-CoA = 1,2-dihexadecanoyl-sn-glycero-3-phospho-(1'-sn-glycerol) + CoA [RHEA:35851]
  hexanoyl-CoA + 1-hexadecanoyl-sn-glycero-3-phosphocholine = 1-hexadecanoyl-2-hexanoyl-sn-glycero-3-phosphocholine + CoA [RHEA:37855]
  octanoyl-CoA + 1-hexadecanoyl-sn-glycero-3-phosphocholine = 1-hexadecanoyl-2-octanoyl-sn-glycero-3-phosphocholine + CoA [RHEA:37859]
  tetradecanoyl-CoA + 1-hexadecanoyl-sn-glycero-3-phosphocholine = 1-hexadecanoyl-2-tetradecanoyl-sn-glycero-3-phosphocholine + CoA [RHEA:37867]
  a 1-O-(1Z-alkenyl)-sn-glycero-3-phosphocholine + hexadecanoyl-CoA = 1-O-(1Z)-alkenyl-2-hexadecanoyl-sn-glycero-3-phosphocholine + CoA [RHEA:37819]
  1-eicosanoyl-sn-glycero-3-phosphocholine + hexadecanoyl-CoA = 1-eicosanoyl-2-hexadecanoyl-sn-glycero-3-phosphocholine + CoA [RHEA:37843]
  1-O-hexadecyl-sn-glycero-3-phosphocholine + hexadecanoyl-CoA = 1-O-hexadecyl-2-hexadecanoyl-sn-glycero-3-phosphocholine + CoA [RHEA:37811]
  decanoyl-CoA + 1-hexadecanoyl-sn-glycero-3-phosphocholine = 1-hexadecanoyl-2-decanoyl-sn-glycero-3-phosphocholine + CoA [RHEA:37863]
Member: phosphatidate phosphatase (EC 3.1.3.4); diacylglycerol diphosphate phosphatase (EC 3.6.1.75). Genes: Plpp5 (A0A8C6R7Q1), Plpp4 (A0A8C6RFB2)
  a 1,2-diacyl-sn-glycero-3-phosphate + H2O = a 1,2-diacyl-sn-glycerol + phosphate [RHEA:27429]
  1-(9Z-octadecenoyl)-sn-glycero-3-phosphate + H2O = 1-(9Z-octadecenoyl)-sn-glycerol + phosphate [RHEA:39835]
  a 1,2-diacyl-sn-glycerol 3-diphosphate + H2O = a 1,2-diacyl-sn-glycero-3-phosphate + phosphate + H(+) [RHEA:27449]
  1,2-dioctanoyl-sn-glycero-3-diphosphate + H2O = 1,2-dioctanoyl-sn-glycero-3-phosphate + phosphate + H(+) [RHEA:42856]
  1,2-dioctanoyl-sn-glycero-3-phosphate + H2O = 1,2-dioctanoyl-sn-glycerol + phosphate [RHEA:42860]
Member: phosphatidate phosphatase (EC 3.1.3.4); diacylglycerol diphosphate phosphatase (EC 3.6.1.75); 2-lysophosphatidate phosphatase (EC 3.1.3.106). Genes: Plpp1 (A0A8C6RS72)
  a 1,2-diacyl-sn-glycero-3-phosphate + H2O = a 1,2-diacyl-sn-glycerol + phosphate [RHEA:27429]
  N-(octanoyl)-sphing-4-enine-1-phosphate + H2O = N-octanoylsphing-4-enine + phosphate [RHEA:62040]
  sphing-4-enine 1-phosphate + H2O = sphing-4-enine + phosphate [RHEA:27518]
  a monoacyl-sn-glycero-3-phosphate + H2O = a monoacylglycerol + phosphate [RHEA:46736]
  1,2-dihexadecanoyl-sn-glycero-3-phosphate + H2O = 1,2-dihexadecanoyl-sn-glycerol + phosphate [RHEA:43236]
  N-(9Z-octadecenoyl)-ethanolamine phosphate + H2O = N-(9Z-octadecenoyl) ethanolamine + phosphate [RHEA:62160]
  1,2-di-(9Z-octadecenoyl)-sn-glycero-3-phosphate + H2O = 1,2-di-(9Z-octadecenoyl)-sn-glycerol + phosphate [RHEA:43244]
  (9Z)-octadecenoyl-sn-glycero-3-phosphate + H2O = (9Z-octadecenoyl)-glycerol + phosphate [RHEA:50884]
  an N-acylsphing-4-enine 1-phosphate + H2O = an N-acylsphing-4-enine + phosphate [RHEA:33743]
  1-(9Z-octadecenoyl)-sn-glycero-3-phosphate + H2O = 1-(9Z-octadecenoyl)-sn-glycerol + phosphate [RHEA:39835]
  a 1,2-diacyl-sn-glycerol 3-diphosphate + H2O = a 1,2-diacyl-sn-glycero-3-phosphate + phosphate + H(+) [RHEA:27449]
  1-hexadecanoyl-2-(9Z-octadecenoyl)-sn-glycero-3-phosphate + H2O = 1-hexadecanoyl-2-(9Z-octadecenoyl)-sn-glycerol + phosphate [RHEA:41255]
  a 1-acyl-sn-glycero-3-phosphate + H2O = a 1-acyl-sn-glycerol + phosphate [RHEA:33155]
Member: phosphatidate phosphatase (EC 3.1.3.4); diacylglycerol diphosphate phosphatase (EC 3.6.1.75); 2-lysophosphatidate phosphatase (EC 3.1.3.106). Genes: Plpp1 (A0A8C6RS93)
  a 1,2-diacyl-sn-glycero-3-phosphate + H2O = a 1,2-diacyl-sn-glycerol + phosphate [RHEA:27429]
  N-(octanoyl)-sphing-4-enine-1-phosphate + H2O = N-octanoylsphing-4-enine + phosphate [RHEA:62040]
  sphing-4-enine 1-phosphate + H2O = sphing-4-enine + phosphate [RHEA:27518]
  a monoacyl-sn-glycero-3-phosphate + H2O = a monoacylglycerol + phosphate [RHEA:46736]
  (9Z)-octadecenoyl-sn-glycero-3-phosphate + H2O = (9Z-octadecenoyl)-glycerol + phosphate [RHEA:50884]
  1,2-dihexadecanoyl-sn-glycero-3-phosphate + H2O = 1,2-dihexadecanoyl-sn-glycerol + phosphate [RHEA:43236]
  N-(9Z-octadecenoyl)-ethanolamine phosphate + H2O = N-(9Z-octadecenoyl) ethanolamine + phosphate [RHEA:62160]
  1,2-di-(9Z-octadecenoyl)-sn-glycero-3-phosphate + H2O = 1,2-di-(9Z-octadecenoyl)-sn-glycerol + phosphate [RHEA:43244]
  an N-acylsphing-4-enine 1-phosphate + H2O = an N-acylsphing-4-enine + phosphate [RHEA:33743]
  1-(9Z-octadecenoyl)-sn-glycero-3-phosphate + H2O = 1-(9Z-octadecenoyl)-sn-glycerol + phosphate [RHEA:39835]
  a 1,2-diacyl-sn-glycerol 3-diphosphate + H2O = a 1,2-diacyl-sn-glycero-3-phosphate + phosphate + H(+) [RHEA:27449]
  1-hexadecanoyl-2-(9Z-octadecenoyl)-sn-glycero-3-phosphate + H2O = 1-hexadecanoyl-2-(9Z-octadecenoyl)-sn-glycerol + phosphate [RHEA:41255]
  a 1-acyl-sn-glycero-3-phosphate + H2O = a 1-acyl-sn-glycerol + phosphate [RHEA:33155]
Other members. Genes: Lpcat4 (A0A8C6QXL0), Lpcat1 (A0A8C6R655), Plpp5 (A0A8C6R935)
